A KEGG organism pathway
Organism: Nocardioides piscis (Prokaryotes > Bacteria > Actinomycetota > Nocardioides)
Derived from the reference map by orthology, which does not show that the pathway is active here.

[Reactions]
* 4-Fumarylacetoacetate => Fumarate + Acetoacetate. Acetoacetate + Fumarate <=> 4-Fumarylacetoacetate + H2O (R01364, EC 3.7.1.2). Catalysed by fumarylacetoacetase: fahA (G7071_02420).
* Acrylamide => Acrylic acid. Acrylic acid + Ammonia <=> Acrylamide + H2O (R05551, EC 3.5.1.4). Catalysed by amidase: G7071_17890, G7071_02360, G7071_12730.
* 2-Phenylacetamide => Phenylacetic acid. 2-Phenylacetamide + H2O <=> Phenylacetic acid + Ammonia (R02540, EC 3.5.1.4). Catalysed by amidase: G7071_17890, G7071_02360, G7071_12730.

Name of this pathway: Styrene degradation - Nocardioides piscis
KEGG pathway npi00643
Class: Metabolism > Xenobiotics biodegradation and metabolism
